Organism: Beta vulgaris
Source: MapMan bin assignment (PLAZA 5.0)

Genes assigned to this bin (1):
- EL10Ac3g05167

MapMan bin: Secondary metabolism > phenolics > flavonoid biosynthesis > flavones > type-I flavone synthase
Identifier: 9.2.2.4.1
Parent bin: Secondary metabolism > phenolics > flavonoid biosynthesis > flavones
